Hexose metabolism in Roseicitreum antarcticum

Class: Carbohydrate metabolism. Proteins placed by automatic annotation (unreviewed entries).

Member: aldose 1-epimerase (EC 5.1.3.3). Genes: SAMN04488238_105267 (A0A1H2Z6Y4)
  alpha-D-glucose = beta-D-glucose [RHEA:10264]
